Organism: Oryza rufipogon
Source: PlantRegMap
Method: promoter scan with the factor's binding motif, no further support

Genes with the motif in their promoter (1088):
ORUFI03G04130, ORUFI03G20000, ORUFI07G02070, ORUFI07G04030, ORUFI02G33020, ORUFI07G26520, ORUFI04G26550, ORUFI05G23440, ORUFI03G06290, ORUFI03G13420, ORUFI12G03140, ORUFI01G44720, ORUFI10G00920, ORUFI06G09520, ORUFI02G26260, ORUFI01G37720, ORUFI11G15200, ORUFI11G08390, ORUFI01G40050, ORUFI02G34470, ORUFI09G00310, ORUFI08G05660, ORUFI04G22210, ORUFI06G04090, ORUFI05G10950,
ORUFI06G10410, ORUFI04G24980, ORUFI01G14530, ORUFI10G15410, ORUFI05G18280, ORUFI05G22420, ORUFI10G12740, ORUFI04G05380, ORUFI12G17460, ORUFI02G18960, ORUFI10G01390, ORUFI05G30110, ORUFI08G02600, ORUFI03G18690, ORUFI02G15280, ORUFI01G12740, ORUFI06G18150, ORUFI02G33360, ORUFI07G02810, EPlORUG00000001237, ORUFI06G22610, ORUFI03G27160, ORUFI03G01090, ORUFI02G32270, ORUFI02G33970,
ORUFI05G19900, ORUFI02G17260, ORUFI09G01280, ORUFI08G25330, ORUFI12G11270, ORUFI04G05350, ORUFI08G16210, ORUFI12G07970, ORUFI07G06550, ORUFI09G11570, ORUFI05G01100, ORUFI03G28520, ORUFI03G00510, EPlORUG00000000462, ORUFI08G23490, ORUFI02G16300, ORUFI10G02670, ORUFI11G22080, ORUFI10G17130, ORUFI11G18660, ORUFI05G15290, ORUFI03G25770, ORUFI08G07350, ORUFI12G03680, ORUFI12G08940,
ORUFI04G02230, ORUFI04G09310, ORUFI01G10960, ORUFI06G27940, ORUFI03G36280, ORUFI04G17920, ORUFI05G15780, ORUFI02G27340, ORUFI06G11210, ORUFI12G11620, ORUFI01G10890, ORUFI03G06480, ORUFI10G13850, ORUFI10G06630, ORUFI05G04080, ORUFI04G05940, ORUFI06G12940, ORUFI11G04310, ORUFI02G28440, ORUFI10G07280, ORUFI03G23590, ORUFI12G08870, ORUFI03G09320, ORUFI01G34370, ORUFI05G11600,
ORUFI08G02480, ORUFI08G23340, ORUFI02G09960, ORUFI07G26050, ORUFI03G04800, ORUFI07G06540, ORUFI05G06700, ORUFI04G26620, ORUFI03G11400, ORUFI04G14140, ORUFI04G23310, ORUFI03G15830, ORUFI04G17520, ORUFI09G01550, ORUFI01G16590, ORUFI10G20240, ORUFI09G07770, ORUFI02G07590, ORUFI01G14940, ORUFI01G21040, ORUFI04G02870, ORUFI06G26070, ORUFI01G46460, ORUFI05G03400, ORUFI01G30470,
ORUFI05G14190, ORUFI04G29610, ORUFI02G30930, ORUFI12G20570, ORUFI01G17090, ORUFI03G32960, ORUFI08G22850, ORUFI02G37780, ORUFI11G01430, ORUFI11G03280, ORUFI04G27360, ORUFI03G22310, ORUFI04G03260, ORUFI01G06860, ORUFI06G12490, ORUFI12G05840, ORUFI11G00340, ORUFI12G21430, ORUFI08G08980, ORUFI11G04180, ORUFI03G06170, ORUFI07G04960, ORUFI08G25150, ORUFI02G23110, ORUFI11G05080,
ORUFI01G25160, ORUFI04G06340, ORUFI01G47350, ORUFI01G01450, ORUFI01G42730, EPlORUG00000000455, ORUFI03G37890, ORUFI07G02160, ORUFI04G05340, EPlORUG00000002335, ORUFI03G34320, ORUFI07G21780, ORUFI11G24050, ORUFI04G01100, ORUFI02G32280, ORUFI02G07430, ORUFI07G16930, ORUFI02G00780, ORUFI01G12820, ORUFI04G02420, ORUFI12G12910, ORUFI02G11510, ORUFI02G02810, ORUFI06G00110, ORUFI07G11560,
ORUFI04G19850, ORUFI01G07690, ORUFI03G17520, ORUFI03G21400, ORUFI09G20800, ORUFI11G24380, ORUFI04G25050, ORUFI03G04680, ORUFI01G34140, ORUFI07G03300, ORUFI07G03360, ORUFI06G23580, ORUFI07G13000, ORUFI01G19420, ORUFI01G43150, ORUFI01G35480, ORUFI01G00030, ORUFI03G07470, ORUFI08G18310, ORUFI07G25710, ORUFI01G20650, ORUFI04G17910, ORUFI01G33130, ORUFI03G17200, ORUFI08G15540,
ORUFI02G06650, ORUFI02G39220, ORUFI07G23670, ORUFI04G01200, ORUFI01G20490, ORUFI08G13400, ORUFI03G11780, ORUFI04G24500, ORUFI01G19010, ORUFI01G05230, ORUFI01G12830, ORUFI01G28930, ORUFI08G22210, ORUFI01G07920, ORUFI04G29670, ORUFI03G25660, ORUFI03G40090, ORUFI01G05620, ORUFI04G17530, ORUFI02G15090, ORUFI04G14470, ORUFI03G24200, ORUFI12G21440, ORUFI07G16670, ORUFI10G04840,
ORUFI02G02450, ORUFI11G01850, ORUFI11G23580, ORUFI03G36760, ORUFI07G25620, ORUFI06G06250, ORUFI11G11380, ORUFI02G06640, ORUFI03G17340, ORUFI03G35850, ORUFI07G09850, ORUFI08G22200, ORUFI04G22940, ORUFI01G07130, ORUFI02G21720, ORUFI05G10460, ORUFI04G02410, ORUFI06G02420, ORUFI02G38650, ORUFI05G00630, ORUFI01G34880, ORUFI03G18010, ORUFI06G25320, ORUFI03G06990, ORUFI09G12850,
ORUFI02G23810, ORUFI02G39840, ORUFI06G26380, ORUFI08G04500, ORUFI05G26010, ORUFI12G09700, ORUFI05G26070, ORUFI10G18390, ORUFI01G35490, ORUFI01G12720, ORUFI03G33350, ORUFI04G26990, ORUFI03G25280, ORUFI07G14090, ORUFI08G09510, ORUFI05G06230, ORUFI03G11220, ORUFI02G36940, ORUFI05G18750, ORUFI08G23610, ORUFI08G15650, ORUFI01G08160, ORUFI09G06830, ORUFI02G06010, ORUFI02G29250,
ORUFI05G05550, ORUFI01G39500, ORUFI09G17310, ORUFI12G16880, ORUFI03G23470, ORUFI05G15090, ORUFI10G05690, ORUFI01G32970, ORUFI04G11640, ORUFI03G37780, ORUFI07G25980, ORUFI07G16320, ORUFI01G45180, ORUFI07G23800, ORUFI07G03520, ORUFI03G15010, ORUFI03G42120, ORUFI07G03460, ORUFI07G08060, ORUFI12G18760, ORUFI06G25280, ORUFI02G01630, ORUFI05G03940, ORUFI10G19260, ORUFI03G10300,
ORUFI07G08370, ORUFI02G08020, ORUFI09G18490, ORUFI01G12070, ORUFI02G02440, EPlORUG00000003208, ORUFI01G46500, ORUFI03G14560, ORUFI02G18360, ORUFI01G22310, ORUFI03G32640, EPlORUG00000001298, ORUFI11G22660, ORUFI01G13750, ORUFI03G06630, ORUFI01G02910, ORUFI08G17710, ORUFI04G07370, ORUFI05G12660, ORUFI07G04220, ORUFI01G27540, ORUFI01G34480, ORUFI04G28980, ORUFI08G13250, ORUFI02G24810,
ORUFI01G29970, ORUFI07G21190, ORUFI10G10330, ORUFI01G45630, ORUFI09G10480, ORUFI12G03900, ORUFI04G12970, ORUFI03G02310, ORUFI02G11480, ORUFI05G11610, ORUFI01G45680, ORUFI06G24410, ORUFI08G14180, ORUFI03G03890, ORUFI03G21970, ORUFI12G21960, ORUFI02G21590, ORUFI06G14260, ORUFI02G32080, ORUFI10G14660, ORUFI10G09300, ORUFI05G28070, ORUFI01G34150, ORUFI04G06120, ORUFI07G06170,
ORUFI07G21480, ORUFI06G23410, ORUFI04G27730, ORUFI10G11010, ORUFI11G23820, ORUFI10G19000, ORUFI03G07400, ORUFI10G14550, ORUFI09G12920, ORUFI01G31580, ORUFI01G29890, ORUFI03G27030, ORUFI11G01340, ORUFI03G27510, ORUFI07G03830, ORUFI08G20790, ORUFI06G06110, ORUFI06G19110, ORUFI11G20030, ORUFI03G23300, ORUFI05G02180, ORUFI01G33110, ORUFI08G14260, ORUFI01G04880, ORUFI02G07920,
ORUFI03G15510, ORUFI10G03140, ORUFI06G19120, ORUFI04G11020, ORUFI02G10990, ORUFI10G16620, ORUFI10G11910, ORUFI07G01460, ORUFI08G06170, ORUFI04G00790, ORUFI04G14320, ORUFI04G18730, ORUFI02G24240, ORUFI07G11120, ORUFI10G12250, ORUFI08G03690, ORUFI12G19290, ORUFI08G07550, ORUFI12G17060, ORUFI12G18800, ORUFI02G09080, ORUFI05G11200, ORUFI01G01250, ORUFI01G48550, ORUFI12G12540,
ORUFI07G07050, ORUFI09G21790, ORUFI03G14770, ORUFI11G08750, ORUFI01G09850, ORUFI01G17660, ORUFI05G23260, ORUFI03G05700, ORUFI04G07640, ORUFI01G42940, ORUFI07G00050, ORUFI01G42090, ORUFI09G19010, ORUFI12G04610, ORUFI09G01090, ORUFI03G18400, ORUFI02G06760, ORUFI09G18290, ORUFI03G39130, ORUFI07G24050, ORUFI05G13910, ORUFI08G02110, ORUFI09G10970, ORUFI06G00260, ORUFI02G37050,
ORUFI03G38960, ORUFI10G01590, ORUFI05G14830, ORUFI03G26520, ORUFI02G17270, ORUFI09G20440, ORUFI08G23820, ORUFI09G20750, ORUFI11G05290, ORUFI02G20310, ORUFI01G10880, ORUFI03G00950, EPlORUG00000000034, ORUFI01G22910, EPlORUG00000000364, ORUFI07G09810, ORUFI07G04280, ORUFI04G20620, ORUFI06G14570, ORUFI04G22830, ORUFI08G11760, ORUFI11G19000, ORUFI01G11510, ORUFI08G16290, ORUFI04G02790,
ORUFI02G03210, ORUFI02G17060, ORUFI03G28260, ORUFI01G46400, ORUFI04G00520, ORUFI04G03860, ORUFI07G19500, ORUFI02G22610, ORUFI06G17700, ORUFI05G07670, ORUFI06G24520, ORUFI05G18370, ORUFI12G11340, ORUFI04G16910, ORUFI01G01070, ORUFI05G16050, ORUFI01G21430, ORUFI03G28220, ORUFI05G26350, ORUFI04G09280, ORUFI12G14760, ORUFI02G37350, ORUFI09G03730, ORUFI08G02090, ORUFI10G13470,
ORUFI02G30600, ORUFI08G04680, ORUFI04G08000, ORUFI10G05360, ORUFI04G23600, ORUFI08G23180, ORUFI09G14220, ORUFI10G11560, ORUFI02G25480, ORUFI07G28100, ORUFI02G04570, ORUFI04G11630, ORUFI06G07780, ORUFI02G02820, ORUFI09G14760, ORUFI05G03850, ORUFI04G02880, ORUFI10G14530, ORUFI06G14940, ORUFI06G12200, ORUFI12G19220, ORUFI01G15940, ORUFI08G15610, ORUFI12G05620, ORUFI06G25010,
ORUFI01G17820, ORUFI02G13590, ORUFI08G13740, ORUFI03G22910, ORUFI03G17360, ORUFI06G26600, ORUFI10G13280, ORUFI03G16170, ORUFI02G36130, ORUFI10G05420, ORUFI08G17320, ORUFI05G13720, ORUFI03G09550, ORUFI04G09320, ORUFI05G06200, ORUFI01G23060, ORUFI10G13620, ORUFI06G16210, ORUFI03G18770, ORUFI08G13730, ORUFI07G06770, ORUFI10G05600, ORUFI10G05440, ORUFI11G20440, ORUFI05G17550,
ORUFI07G22670, ORUFI05G01350, ORUFI12G19980, ORUFI11G19620, ORUFI03G00010, ORUFI02G21230, ORUFI02G12700, ORUFI12G18820, ORUFI05G29480, ORUFI11G16960, ORUFI04G10310, ORUFI11G19760, ORUFI03G06280, ORUFI08G17260, ORUFI04G10570, ORUFI08G21540, ORUFI03G01380, ORUFI01G06700, ORUFI07G01230, ORUFI09G14260, ORUFI07G21410, ORUFI03G13430, ORUFI12G18990, ORUFI07G14360, ORUFI07G28380,
ORUFI04G19830, ORUFI03G05840, EPlORUG00000001523, ORUFI07G07940, ORUFI05G21180, ORUFI05G26030, ORUFI07G19080, ORUFI03G20690, ORUFI04G04820, ORUFI11G03120, ORUFI11G02590, ORUFI03G12120, ORUFI01G11320, ORUFI06G16510, ORUFI06G07650, ORUFI05G06810, ORUFI06G12700, ORUFI08G22180, ORUFI06G18510, ORUFI05G28720, ORUFI11G14630, ORUFI06G23840, ORUFI01G27200, ORUFI01G05000, ORUFI08G15550,
ORUFI02G37630, ORUFI04G05120, ORUFI12G12550, ORUFI05G15260, ORUFI10G00110, ORUFI01G18880, ORUFI04G31280, ORUFI04G08120, ORUFI10G20740, ORUFI12G20330, ORUFI04G13960, ORUFI01G43430, ORUFI02G38580, ORUFI12G21000, ORUFI03G05390, ORUFI06G10350, ORUFI10G16030, ORUFI06G07430, ORUFI01G11210, ORUFI05G17020, ORUFI09G11640, ORUFI11G23810, ORUFI10G00540, ORUFI06G30260, ORUFI07G26260,
ORUFI03G30710, ORUFI03G37030, ORUFI01G06870, ORUFI09G09390, ORUFI04G13380, ORUFI09G10340, ORUFI04G20400, ORUFI02G00370, ORUFI03G00470, ORUFI02G07870, ORUFI05G14480, ORUFI08G23320, ORUFI11G08380, ORUFI11G22110, ORUFI11G02850, ORUFI08G17910, ORUFI11G22100, ORUFI08G21220, ORUFI05G21880, ORUFI02G29220, ORUFI03G20300, ORUFI03G38390, ORUFI06G11760, ORUFI09G06420, ORUFI08G19000,
ORUFI08G01850, ORUFI03G09890, ORUFI08G01310, ORUFI01G42810, ORUFI05G27450, ORUFI05G03650, ORUFI11G04890, ORUFI08G19350, ORUFI02G20790, ORUFI02G09670, ORUFI05G08100, ORUFI04G12960, ORUFI12G19750, EPlORUG00000000954, ORUFI03G30880, ORUFI02G19760, ORUFI03G15030, ORUFI03G25220, ORUFI02G29360, ORUFI03G07000, ORUFI10G14050, ORUFI06G03450, ORUFI10G10050, ORUFI01G39720, ORUFI04G03470,
ORUFI10G19620, ORUFI10G03820, ORUFI03G05180, ORUFI03G17390, ORUFI05G09880, ORUFI04G06510, ORUFI05G12100, ORUFI11G13900, EPlORUG00000001544, ORUFI05G18290, ORUFI04G27650, ORUFI03G02250, ORUFI08G22980, ORUFI07G17980, ORUFI02G10690, ORUFI12G01420, ORUFI12G02820, ORUFI03G40470, ORUFI03G27800, ORUFI03G34950, ORUFI03G31430, ORUFI06G14950, ORUFI12G11350, ORUFI04G14420, ORUFI07G01580,
ORUFI01G13540, ORUFI01G09380, ORUFI06G19240, ORUFI01G20670, ORUFI09G05010, ORUFI11G25480, ORUFI03G32480, ORUFI09G21500, ORUFI08G17750, ORUFI07G21060, ORUFI01G22300, ORUFI02G37040, ORUFI11G06420, ORUFI09G16080, ORUFI08G04860, ORUFI10G14010, ORUFI04G00770, ORUFI05G13590, ORUFI07G04510, ORUFI10G14450, EPlORUG00000001641, ORUFI06G06960, ORUFI11G14760, ORUFI12G20680, ORUFI01G46110,
ORUFI04G29170, ORUFI08G00120, ORUFI04G20030, ORUFI01G39200, ORUFI09G10810, ORUFI02G02020, ORUFI05G02340, ORUFI04G08220, ORUFI09G05500, ORUFI01G01470, ORUFI11G23990, ORUFI11G24670, ORUFI04G17110, ORUFI02G21460, ORUFI08G14700, ORUFI01G31860, ORUFI01G48370, ORUFI05G16160, ORUFI05G24390, ORUFI02G11260, ORUFI04G28580, ORUFI02G03260, ORUFI03G38600, ORUFI02G20940, ORUFI09G04200,
ORUFI01G24840, ORUFI03G42700, ORUFI01G22700, ORUFI02G12320, ORUFI06G07300, ORUFI01G38540, ORUFI02G30080, EPlORUG00000002481, ORUFI08G15200, ORUFI03G17730, ORUFI07G08150, ORUFI07G04020, ORUFI04G22230, ORUFI11G03750, ORUFI01G40990, ORUFI05G07140, ORUFI09G03500, ORUFI01G11090, ORUFI05G04650, ORUFI06G08550, ORUFI11G16090, ORUFI12G01220, ORUFI03G21630, ORUFI03G22170, ORUFI06G20430,
ORUFI09G12080, ORUFI10G01860, ORUFI08G25950, ORUFI10G16970, EPlORUG00000002364, ORUFI07G20990, ORUFI02G12160, ORUFI09G14030, ORUFI11G16790, ORUFI10G12260, ORUFI12G03130, ORUFI01G30550, ORUFI03G06750, ORUFI04G15640, ORUFI03G41530, ORUFI01G23150, ORUFI08G22250, ORUFI08G25920, ORUFI11G16720, ORUFI07G18300, ORUFI10G05010, ORUFI03G36340, ORUFI06G22550, ORUFI05G13410, ORUFI12G16030,
ORUFI01G44150, ORUFI02G28700, ORUFI11G06030, EPlORUG00000002840, ORUFI01G07110, ORUFI01G19000, ORUFI02G07770, ORUFI10G08410, ORUFI06G07880, ORUFI10G03990, ORUFI04G03930, ORUFI10G18510, ORUFI04G12480, ORUFI01G40290, ORUFI03G15310, ORUFI11G13080, ORUFI08G03620, ORUFI01G10950, ORUFI11G07970, ORUFI06G05280, ORUFI08G04670, ORUFI09G04340, ORUFI02G22690, ORUFI10G17940, ORUFI03G42470,
ORUFI01G24540, ORUFI03G33400, ORUFI08G16280, ORUFI10G19720, ORUFI05G20100, ORUFI04G12710, ORUFI02G14530, ORUFI01G22380, ORUFI03G27170, ORUFI07G14190, EPlORUG00000000071, ORUFI11G21540, ORUFI08G17760, ORUFI05G03080, ORUFI10G20010, ORUFI03G16350, ORUFI01G10680, ORUFI03G30960, ORUFI11G25530, ORUFI02G24180, ORUFI04G08060, ORUFI09G18830, ORUFI07G28030, ORUFI03G28600, ORUFI02G08530,
ORUFI02G38660, EPlORUG00000002359, ORUFI03G16620, ORUFI02G17460, ORUFI09G18610, ORUFI01G35260, ORUFI06G07570, ORUFI11G17040, ORUFI06G15270, ORUFI01G18050, ORUFI03G40480, ORUFI05G15700, ORUFI01G44640, ORUFI08G05710, ORUFI11G16260, ORUFI03G05660, ORUFI05G23830, ORUFI02G05000, ORUFI07G03840, ORUFI11G12320, ORUFI11G13960, ORUFI05G05480, ORUFI07G04380, ORUFI12G07560, ORUFI05G06990,
ORUFI01G02920, ORUFI07G07830, ORUFI01G22480, ORUFI03G02160, ORUFI01G13920, ORUFI03G17760, ORUFI02G07880, ORUFI05G26890, ORUFI07G15480, ORUFI03G39820, ORUFI12G14230, ORUFI07G21850, ORUFI02G29260, ORUFI08G15360, ORUFI03G36260, ORUFI03G38940, ORUFI11G05670, ORUFI04G02030, ORUFI02G29900, ORUFI06G12760, ORUFI01G42720, ORUFI12G00760, ORUFI02G32810, ORUFI09G12610, ORUFI02G11970,
ORUFI05G18360, ORUFI01G25310, ORUFI02G33370, ORUFI07G06650, ORUFI01G01230, ORUFI08G20190, ORUFI12G09790, ORUFI03G35200, ORUFI11G07080, ORUFI03G41580, ORUFI03G07410, ORUFI07G23500, ORUFI05G20900, ORUFI05G16960, ORUFI11G11180, ORUFI07G28400, ORUFI02G07100, ORUFI06G06600, ORUFI02G18470, ORUFI05G21790, ORUFI05G10620, ORUFI01G08960, ORUFI03G25270, ORUFI08G01050, ORUFI09G17950,
ORUFI07G13460, ORUFI03G24710, ORUFI03G05280, ORUFI04G01690, ORUFI01G12990, ORUFI11G19990, ORUFI08G17070, ORUFI06G20990, ORUFI03G29250, ORUFI03G02220, ORUFI03G24870, ORUFI12G20060, ORUFI07G20830, ORUFI05G09770, ORUFI01G29840, ORUFI03G31510, ORUFI10G03130, ORUFI05G29670, ORUFI01G26860, ORUFI10G12270, ORUFI05G06580, ORUFI12G07580, ORUFI01G30050, ORUFI11G12250, ORUFI06G12190,
ORUFI03G36830, ORUFI04G13940, ORUFI09G06090, ORUFI03G41620, ORUFI01G34380, ORUFI09G09050, ORUFI03G30150, ORUFI12G21760, ORUFI07G02350, ORUFI01G44560, ORUFI07G25960, ORUFI01G00340, ORUFI07G27660, ORUFI03G28590, ORUFI07G16340, ORUFI02G11840, ORUFI08G08330, ORUFI08G01000, ORUFI02G22020, ORUFI02G01440, EPlORUG00000000006, ORUFI03G32240, ORUFI02G22030, ORUFI08G10600, ORUFI07G03060,
ORUFI01G35220, ORUFI12G18010, ORUFI08G01090, ORUFI03G07920, ORUFI07G06400, ORUFI11G19970, ORUFI05G12430, ORUFI07G08520, ORUFI11G06010, ORUFI05G24010, ORUFI04G17210, ORUFI04G31290, ORUFI12G02120, ORUFI01G43130, ORUFI08G14280, ORUFI06G19100, ORUFI03G00500, ORUFI03G15240, ORUFI01G15390, ORUFI03G30140, ORUFI02G07560, ORUFI07G05300, ORUFI03G10840, ORUFI01G30500, ORUFI08G02490,
ORUFI11G17570, ORUFI07G21130, ORUFI09G21060, ORUFI01G12510, ORUFI09G18590, ORUFI03G16870, ORUFI10G07360, ORUFI10G14540, ORUFI04G09400, ORUFI02G13700, ORUFI05G23480, ORUFI02G19650, ORUFI06G07440, ORUFI11G22860, ORUFI03G37250, ORUFI06G19570, ORUFI11G22120, ORUFI03G03190, ORUFI12G04490, ORUFI03G18410, ORUFI06G14060, ORUFI04G10990, ORUFI03G06190, ORUFI04G11730, ORUFI03G13110,
ORUFI07G15600, ORUFI10G03020, ORUFI11G18860, ORUFI02G17520, ORUFI10G10960, ORUFI02G09680, ORUFI06G10360, ORUFI12G17400, ORUFI07G22480, ORUFI08G08360, ORUFI08G24330, ORUFI05G01910, ORUFI04G23300, ORUFI04G03040, ORUFI04G30480, ORUFI05G21810, ORUFI09G18620, ORUFI05G26540, EPlORUG00000002664, ORUFI06G17340, ORUFI02G16840, ORUFI01G45470, ORUFI01G01690, ORUFI03G13380, ORUFI02G07350,
ORUFI08G13390, ORUFI02G18210, ORUFI10G19710, ORUFI12G05870, ORUFI07G22920, ORUFI01G13180, ORUFI01G29140, ORUFI06G10400, ORUFI04G15540, ORUFI10G13790, ORUFI03G03930, ORUFI03G39760, ORUFI01G24690, ORUFI03G37460, ORUFI05G13550, ORUFI10G11390, ORUFI05G29290, ORUFI03G39240, ORUFI03G41200, ORUFI05G16510, ORUFI08G11910, ORUFI01G44170, ORUFI06G24870, ORUFI11G24260, ORUFI07G14520,
ORUFI02G33890, ORUFI08G13150, ORUFI03G11230, ORUFI01G20090, ORUFI01G48350, ORUFI01G07990, ORUFI06G22530, ORUFI02G25590, ORUFI10G01090, ORUFI08G14960, ORUFI08G06180, ORUFI02G10700, ORUFI11G06300, ORUFI02G22910, ORUFI03G35480, ORUFI07G04780, ORUFI05G18310, ORUFI10G08400, ORUFI01G01220, ORUFI03G32430, ORUFI12G07830, EPlORUG00000003110, ORUFI03G33120, ORUFI09G00490, ORUFI09G07900,
ORUFI10G06010, ORUFI08G24400, ORUFI08G19800, ORUFI08G26480, ORUFI03G37220, ORUFI11G22090, ORUFI02G12710, ORUFI03G40590, ORUFI04G11600, ORUFI01G45460, ORUFI03G30730, ORUFI01G26220, ORUFI01G15000

Regulon: ORUFI06G04330 targets
